Organism: Rattus norvegicus (translated from human by orthology)

Regulation collected from pathway and interaction resources:
Binding partners, no direction known: A6I5C4 [DOMINO, SPIKE; PMID 17474147]; Crk [DOMINO, HINT, IntAct, SPIKE; PMID 17474147, 35044719]; Nck1 [DOMINO, SPIKE; PMID 17474147]; Nfyc [SPIKE; PMID 20936779]; Plcg1 [DOMINO, SPIKE; PMID 17474147]; Src [DOMINO, SPIKE; PMID 17474147]

Target: Bicra
Identifier: D3ZQW8